Pathway: Fatty acid degradation - Pseudomonas agarici
KEGG pathway pagb00071
Organism: Pseudomonas agarici (Prokaryotes > Bacteria > other Gammaproteobacteria > Pseudomonas)
Genes are placed on KEGG's reference pathway by orthology. The organism may not use every step.
Only part of this genome's gene assignments is listed here.
Class: Metabolism > Lipid metabolism

[beta-Oxidation (module M00087, complete in this genome)]
1. Palmitoyl-CoA => trans-Hexadec-2-enoyl-CoA. Palmitoyl-CoA + FAD <=> trans-Hexadec-2-enoyl-CoA + FADH2 (R01279, EC 1.3.8.7, 1.3.99.-). Catalysed by acyl-CoA dehydrogenase: AWM79_05035, AWM79_22200; acyl-CoA dehydrogenase: fadE (AWM79_22920).
2. trans-Hexadec-2-enoyl-CoA <=> (S)-3-Hydroxyhexadecanoyl-CoA. (S)-3-Hydroxyhexadecanoyl-CoA <=> trans-Hexadec-2-enoyl-CoA + H2O (R04738, EC 4.2.1.17). Catalysed by 3-hydroxyacyl-CoA dehydrogenase / enoyl-CoA hydratase / 3-hydroxybutyryl-CoA epimerase / enoyl-CoA isomerase: fadB (AWM79_22355).
3. (S)-3-Hydroxyhexadecanoyl-CoA <=> 3-Oxopalmitoyl-CoA. (S)-3-Hydroxyhexadecanoyl-CoA + NAD+ <=> 3-Oxopalmitoyl-CoA + NADH + H+ (R04737, EC 1.1.1.35). Catalysed by 3-hydroxyacyl-CoA dehydrogenase / enoyl-CoA hydratase / 3-hydroxybutyryl-CoA epimerase / enoyl-CoA isomerase: fadB.
4. 3-Oxopalmitoyl-CoA <=> Tetradecanoyl-CoA + Acetyl-CoA. Tetradecanoyl-CoA + Acetyl-CoA <=> CoA + 3-Oxopalmitoyl-CoA (R03991, EC 2.3.1.16). Catalysed by acetyl-CoA acyltransferase: fadA (AWM79_22350).
5. Tetradecanoyl-CoA => trans-Tetradec-2-enoyl-CoA. Tetradecanoyl-CoA + FAD <=> trans-Tetradec-2-enoyl-CoA + FADH2 (R03990, EC 1.3.8.7, 1.3.99.-). Catalysed by acyl-CoA dehydrogenase: AWM79_05035, AWM79_22200; acyl-CoA dehydrogenase: fadE.
6. trans-Tetradec-2-enoyl-CoA <=> (S)-3-Hydroxytetradecanoyl-CoA. (S)-3-Hydroxytetradecanoyl-CoA <=> trans-Tetradec-2-enoyl-CoA + H2O (R04740, EC 4.2.1.17). Catalysed by 3-hydroxyacyl-CoA dehydrogenase / enoyl-CoA hydratase / 3-hydroxybutyryl-CoA epimerase / enoyl-CoA isomerase: fadB.
7. (S)-3-Hydroxytetradecanoyl-CoA <=> 3-Oxotetradecanoyl-CoA. (S)-3-Hydroxytetradecanoyl-CoA + NAD+ <=> 3-Oxotetradecanoyl-CoA + NADH (R04739, EC 1.1.1.35). Catalysed by 3-hydroxyacyl-CoA dehydrogenase / enoyl-CoA hydratase / 3-hydroxybutyryl-CoA epimerase / enoyl-CoA isomerase: fadB.
8. 3-Oxotetradecanoyl-CoA <=> Lauroyl-CoA + Acetyl-CoA. Lauroyl-CoA + Acetyl-CoA <=> CoA + 3-Oxotetradecanoyl-CoA (R03858, EC 2.3.1.16). Catalysed by acetyl-CoA acyltransferase: fadA.
9. Lauroyl-CoA => 2-trans-Dodecenoyl-CoA. Lauroyl-CoA + FAD <=> 2-trans-Dodecenoyl-CoA + FADH2 (R03857, EC 1.3.8.7, 1.3.99.-). Catalysed by acyl-CoA dehydrogenase: AWM79_05035, AWM79_22200; acyl-CoA dehydrogenase: fadE.
10. 2-trans-Dodecenoyl-CoA <=> (S)-3-Hydroxydodecanoyl-CoA. (S)-3-Hydroxydodecanoyl-CoA <=> 2-trans-Dodecenoyl-CoA + H2O (R04170, EC 4.2.1.17). Catalysed by 3-hydroxyacyl-CoA dehydrogenase / enoyl-CoA hydratase / 3-hydroxybutyryl-CoA epimerase / enoyl-CoA isomerase: fadB.
11. (S)-3-Hydroxydodecanoyl-CoA <=> 3-Oxododecanoyl-CoA. (S)-3-Hydroxydodecanoyl-CoA + NAD+ <=> 3-Oxododecanoyl-CoA + NADH + H+ (R04741, EC 1.1.1.35). Catalysed by 3-hydroxyacyl-CoA dehydrogenase / enoyl-CoA hydratase / 3-hydroxybutyryl-CoA epimerase / enoyl-CoA isomerase: fadB.
12. 3-Oxododecanoyl-CoA <=> Decanoyl-CoA + Acetyl-CoA. Decanoyl-CoA + Acetyl-CoA <=> CoA + 3-Oxododecanoyl-CoA (R04742, EC 2.3.1.16). Catalysed by acetyl-CoA acyltransferase: fadA.
13. Decanoyl-CoA => trans-Dec-2-enoyl-CoA. Decanoyl-CoA + FAD <=> trans-Dec-2-enoyl-CoA + FADH2 (R04754, EC 1.3.8.7, 1.3.99.-). Catalysed by acyl-CoA dehydrogenase: AWM79_05035, AWM79_22200; acyl-CoA dehydrogenase: fadE.
14. trans-Dec-2-enoyl-CoA <=> (S)-Hydroxydecanoyl-CoA. (S)-Hydroxydecanoyl-CoA <=> trans-Dec-2-enoyl-CoA + H2O (R04744, EC 4.2.1.17). Catalysed by 3-hydroxyacyl-CoA dehydrogenase / enoyl-CoA hydratase / 3-hydroxybutyryl-CoA epimerase / enoyl-CoA isomerase: fadB.
15. (S)-Hydroxydecanoyl-CoA <=> 3-Oxodecanoyl-CoA. Reaction R04743.
16. 3-Oxodecanoyl-CoA <=> Octanoyl-CoA + Acetyl-CoA. Octanoyl-CoA + Acetyl-CoA <=> CoA + 3-Oxodecanoyl-CoA (R03778, EC 2.3.1.16). Catalysed by acetyl-CoA acyltransferase: fadA.
17. Octanoyl-CoA => trans-Oct-2-enoyl-CoA. Octanoyl-CoA + FAD <=> trans-Oct-2-enoyl-CoA + FADH2 (R03777, EC 1.3.8.7, 1.3.99.-). Catalysed by acyl-CoA dehydrogenase: AWM79_05035, AWM79_22200; acyl-CoA dehydrogenase: fadE.
18. trans-Oct-2-enoyl-CoA <=> (S)-3-Hydroxyoctanoyl-CoA. (S)-3-Hydroxyoctanoyl-CoA <=> trans-Oct-2-enoyl-CoA + H2O (R04746, EC 4.2.1.17). Catalysed by 3-hydroxyacyl-CoA dehydrogenase / enoyl-CoA hydratase / 3-hydroxybutyryl-CoA epimerase / enoyl-CoA isomerase: fadB.
19. (S)-3-Hydroxyoctanoyl-CoA <=> 3-Oxooctanoyl-CoA. (S)-3-Hydroxyoctanoyl-CoA + NAD+ <=> 3-Oxooctanoyl-CoA + NADH + H+ (R04745, EC 1.1.1.35). Catalysed by 3-hydroxyacyl-CoA dehydrogenase / enoyl-CoA hydratase / 3-hydroxybutyryl-CoA epimerase / enoyl-CoA isomerase: fadB.
20. 3-Oxooctanoyl-CoA <=> Hexanoyl-CoA + Acetyl-CoA. Hexanoyl-CoA + Acetyl-CoA <=> CoA + 3-Oxooctanoyl-CoA (R04747, EC 2.3.1.16). Catalysed by acetyl-CoA acyltransferase: fadA.
21. Hexanoyl-CoA => trans-Hex-2-enoyl-CoA. Hexanoyl-CoA + FAD <=> trans-Hex-2-enoyl-CoA + FADH2 (R04751, EC 1.3.8.7, 1.3.99.-). Catalysed by acyl-CoA dehydrogenase: AWM79_05035, AWM79_22200; acyl-CoA dehydrogenase: fadE.
22. trans-Hex-2-enoyl-CoA <=> (S)-Hydroxyhexanoyl-CoA. (S)-Hydroxyhexanoyl-CoA <=> trans-Hex-2-enoyl-CoA + H2O (R04749, EC 4.2.1.17). Catalysed by 3-hydroxyacyl-CoA dehydrogenase / enoyl-CoA hydratase / 3-hydroxybutyryl-CoA epimerase / enoyl-CoA isomerase: fadB.
23. (S)-Hydroxyhexanoyl-CoA <=> 3-Oxohexanoyl-CoA. (S)-Hydroxyhexanoyl-CoA + NAD+ <=> 3-Oxohexanoyl-CoA + NADH + H+ (R04748, EC 1.1.1.35). Catalysed by 3-hydroxyacyl-CoA dehydrogenase / enoyl-CoA hydratase / 3-hydroxybutyryl-CoA epimerase / enoyl-CoA isomerase: fadB.
24. 3-Oxohexanoyl-CoA <=> Butanoyl-CoA + Acetyl-CoA. Acetyl-CoA + Butanoyl-CoA <=> CoA + 3-Oxohexanoyl-CoA (R01177, EC 2.3.1.16, 2.3.1.9). Catalysed by acetyl-CoA C-acetyltransferase: AWM79_05275, AWM79_19135; acetyl-CoA acyltransferase: fadA.
25. Butanoyl-CoA => Crotonoyl-CoA. Butanoyl-CoA + FAD <=> FADH2 + Crotonoyl-CoA (R01175, EC 1.3.8.7, 1.3.99.-). Catalysed by acyl-CoA dehydrogenase: AWM79_05035, AWM79_22200; acyl-CoA dehydrogenase: fadE.
26. Crotonoyl-CoA <=> (S)-3-Hydroxybutanoyl-CoA. (S)-3-Hydroxybutanoyl-CoA <=> Crotonoyl-CoA + H2O (R03026, EC 4.2.1.17). Catalysed by 3-hydroxyacyl-CoA dehydrogenase / enoyl-CoA hydratase / 3-hydroxybutyryl-CoA epimerase / enoyl-CoA isomerase: fadB.
27. (S)-3-Hydroxybutanoyl-CoA <=> Acetoacetyl-CoA. (S)-3-Hydroxybutanoyl-CoA + NAD+ <=> Acetoacetyl-CoA + NADH + H+ (R01975, EC 1.1.1.35). Catalysed by 3-hydroxyacyl-CoA dehydrogenase / enoyl-CoA hydratase / 3-hydroxybutyryl-CoA epimerase / enoyl-CoA isomerase: fadB.
28. Acetoacetyl-CoA <=> Acetyl-CoA. 2 Acetyl-CoA <=> CoA + Acetoacetyl-CoA (R00238, EC 2.3.1.16, 2.3.1.9). Catalysed by acetyl-CoA C-acetyltransferase: AWM79_05275, AWM79_19135; acetyl-CoA acyltransferase: fadA.

[Further reactions]
(S)-3-Hydroxybutanoyl-CoA <=> (R)-3-Hydroxybutanoyl-CoA (R03276, EC 5.1.2.3). Catalysed by 3-hydroxyacyl-CoA dehydrogenase / enoyl-CoA hydratase / 3-hydroxybutyryl-CoA epimerase / enoyl-CoA isomerase: fadB.
cis,cis-3,6-Dodecadienoyl-CoA <=> trans,cis-Lauro-2,6-dienoyl-CoA (R04756, EC 5.3.3.8). Catalysed by 3-hydroxyacyl-CoA dehydrogenase / enoyl-CoA hydratase / 3-hydroxybutyryl-CoA epimerase / enoyl-CoA isomerase: fadB.

[Modules complete in this genome]
beta-Oxidation (M00087)
